One subsystem of AGORA2 Bacteroides thetaiotaomicron ERR1022459, a genome-scale metabolic model of Bacteroides thetaiotaomicron ERR1022459, version 2.01: 15 reactions.

reaction | equation | compartment | EC | gene rule | PMID
Beta-galactosidase, mucin-type O-glycans, extracellular, periplasmatic | F1alpha + H2O => Core 6 + D-Galactose | periplasm | - | - | -
N-acetylglucosaminidase, mucin-type O-glycans, extracellular, periplasmatic | Core 6 + H2O => Tn antigen + N-acetyl-D-glucosamine | periplasm | - | - | -
N-acetylgalactosaminidase, mucin-type O-glycans, extracellular, periplasmatic | Tn antigen + H2O => protein-linked serine or threonine residue (O-glycosylation site) + N-acetyl-D-galactosamine | periplasm | - | - | -
Beta-galactosidase, mucin-type O-glycans, extracellular, periplasmatic | Core 8 + H2O => Tn antigen + D-Galactose | periplasm | - | - | -
N-acetylgalactosaminidase, mucin-type O-glycans, extracellular, periplasmatic | Core 5 + H2O => Tn antigen + N-acetyl-D-galactosamine | periplasm | - | - | -
N-acetylgalactosaminidase, mucin-type O-glycans, extracellular, periplasmatic | Core 7 + H2O => Tn antigen + N-acetyl-D-galactosamine | periplasm | - | - | -
N-acetylglucosaminidase, mucin-type O-glycans, extracellular, periplasmatic | GlcNAc-alpha-1,4-Core 2 + H2O => N-acetyl-D-glucosamine + Core 2 | periplasm | - | - | -
N-acetylglucosaminidase, mucin-type O-glycans, extracellular, periplasmatic | Core 2 + H2O => T antigen (core 1) + N-acetyl-D-glucosamine | periplasm | - | - | -
Beta-galactosidase, mucin-type O-glycans, extracellular, periplasmatic | T antigen (core 1) + H2O => Tn antigen + D-Galactose | periplasm | - | - | -
N-acetylglucosaminidase, mucin-type O-glycans, extracellular, periplasmatic | GlcNAc-alpha-1,4-Core 1 + H2O => T antigen (core 1) + N-acetyl-D-glucosamine | periplasm | - | - | -
N-acetylglucosaminidase, mucin-type O-glycans, extracellular, periplasmatic | Core 4 + H2O => N-acetyl-D-glucosamine + Core 3 | periplasm | - | - | -
N-acetylglucosaminidase, mucin-type O-glycans, extracellular, periplasmatic | Core 3 + H2O => Tn antigen + N-acetyl-D-glucosamine | periplasm | - | - | -
Sialidase, mucin-type O-glycans, extracellular, periplasmatic | H2O + sialyl-Tn antigen => Tn antigen + N-acetylneuraminate | periplasm | - | - | -
Sialidase, mucin-type O-glycans, extracellular, periplasmatic | disialyl-T antigen + H2O => N-acetylneuraminate + sialyl-T antigen | periplasm | - | - | -
Sialidase, mucin-type O-glycans, extracellular, periplasmatic | H2O + sialyl-T antigen => T antigen (core 1) + N-acetylneuraminate | periplasm | - | - | -

Subsystem: O-glycan degradation